Chorismate biosynthesis in Puniceibacterium sediminis

Class: Metabolic intermediate biosynthesis. Proteins placed by automatic annotation (unreviewed entries).

Sub-pathway: chorismate from D-erythrose 4-phosphate and phosphoenolpyruvate
Step 2 of 7: 3-dehydroquinate synthase (EC 4.2.3.4). Genes: aroB (SAMN06265370_111152, A0A238XKC0)
  7-phospho-2-dehydro-3-deoxy-D-arabino-heptonate = 3-dehydroquinate + phosphate [RHEA:21968]
Step 3 of 7: 3-dehydroquinate dehydratase (EC 4.2.1.10). Genes: aroQ (SAMN06265370_10447, A0A238W256)
  3-dehydroquinate = 3-dehydroshikimate + H2O [RHEA:21096]
Step 4 of 7: shikimate dehydrogenase (NADP(+)) (EC 1.1.1.25). Genes: aroE (SAMN06265370_10365, A0A238VRS0), SAMN06265370_12917 (A0A238ZDA3)
  shikimate + NADP(+) = 3-dehydroshikimate + NADPH + H(+) [RHEA:17737]
Step 5 of 7: shikimate kinase (EC 2.7.1.71). Genes: aroK (SAMN06265370_111151, A0A238XLF2)
  shikimate + ATP = 3-phosphoshikimate + ADP + H(+) [RHEA:13121]
Step 6 of 7: 3-phosphoshikimate 1-carboxyvinyltransferase (EC 2.5.1.19). Genes: aroA (SAMN06265370_102148, A0A238VH83)
  3-phosphoshikimate + phosphoenolpyruvate = 5-O-(1-carboxyvinyl)-3-phosphoshikimate + phosphate [RHEA:21256]
Step 7 of 7: chorismate synthase (EC 4.2.3.5). Genes: aroC (SAMN06265370_106207, A0A238WP83)
  5-O-(1-carboxyvinyl)-3-phosphoshikimate = chorismate + phosphate [RHEA:21020]
